Organism: Metarhizium anisopliae BRIP 53293. Proteins placed by automatic annotation (unreviewed entries).

Sub-pathway: 7,8-dihydroneopterin triphosphate from GTP
Step 1 of 1: GTP cyclohydrolase I (EC 3.5.4.16). Genes: H634G_04160 (A0A0D9P1D0)
  GTP + H2O = 7,8-dihydroneopterin 3'-triphosphate + formate + H(+) [RHEA:17473]

Not placed at a step:
Other members. Genes: H634G_10864 (A0A0D9NJE3), H634G_04922 (A0A0D9NZR1)

Pathway: 7,8-dihydroneopterin triphosphate biosynthesis (cofactor biosynthesis) in Metarhizium anisopliae BRIP 53293.
